Target: Lamp3
Organism: Rattus norvegicus (translated from human by orthology)
Identifier: Q5XI99
Protein name: Lysosome-associated membrane glycoprotein 3

Regulation collected from pathway and interaction resources:
1. Atf4 (Cyclic AMP-dependent transcription factor ATF-4) induces transcription of Lamp3 [GOA; PMID 25681212]